A KEGG organism pathway
Organism: Pirellula staleyi (Prokaryotes > Bacteria > Planctomycetota > Pirellula)
Projected from a reference pathway through KEGG orthologs, so not all of it need apply to this organism.

Reactions:
  L-Selenocysteine => L-Alanine + Hydrogen selenide. L-Selenocysteine + Reduced acceptor <=> Hydrogen selenide + L-Alanine + Acceptor (R03599, EC 4.4.1.16). Catalysed by cysteine desulfurase / selenocysteine lyase: Psta_1317, Psta_2347.
  L-Seryl-tRNA(Sec) + Selenophosphoric acid => L-Selenocysteinyl-tRNA(Sec). L-Seryl-tRNA(Sec) + Selenophosphoric acid <=> L-Selenocysteinyl-tRNA(Sec) + Orthophosphate (R08219, EC 2.9.1.1). Catalysed by L-seryl-tRNA(Ser) seleniumtransferase: Psta_2994.
  Selenate => Adenylyl selenate. ATP + Selenate <=> Diphosphate + Adenylyl selenate (R04929, EC 2.7.7.4). Catalysed by bifunctional enzyme CysN/CysC: Psta_2029; sulfate adenylyltransferase subunit 2: Psta_2030.
  Se-Methyl-L-selenocysteine => Methaneselenol. Se-Methyl-L-selenocysteine + H2O <=> Pyruvate + Ammonia + Methaneselenol (R09366, EC 4.4.1.1). Catalysed by cystathionine gamma-lyase: Psta_3654.
  L-Selenocysteine => L-Selenocystathionine. O-Phosphorylhomoserine + L-Selenocysteine <=> L-Selenocystathionine + Orthophosphate (R04944, EC 2.5.1.48). Catalysed by cystathionine gamma-synthase: Psta_3655.
  Selenohomocysteine => L-Selenomethionine. Selenohomocysteine + 5-Methyltetrahydropteroyltri-L-glutamate <=> L-Selenomethionine + Tetrahydropteroyltri-L-glutamate (R09365, EC 2.1.1.13, 2.1.1.14). Catalysed by 5-methyltetrahydrofolate--homocysteine methyltransferase: Psta_1519; 5-methyltetrahydropteroyltriglutamate--homocysteine methyltransferase: Psta_3080.
  L-Selenomethionine => Methaneselenol. L-Selenomethionine + H2O <=> Methaneselenol + Ammonia + 2-Oxobutanoate (R04770, EC 4.4.1.1). Catalysed by cystathionine gamma-lyase: Psta_3654.
  L-Selenomethionine => Selenomethionyl-tRNA(Met). ATP + L-Selenomethionine + tRNA(Met) <=> AMP + Diphosphate + Selenomethionyl-tRNA(Met) (R04773, EC 6.1.1.10). Catalysed by methionyl-tRNA synthetase: Psta_0153.
  L-Selenocysteine => L-Selenocystathionine. O-Succinyl-L-homoserine + L-Selenocysteine <=> L-Selenocystathionine + Succinate (R04946, EC 2.5.1.48). Catalysed by cystathionine gamma-synthase: Psta_3655.
  Selenite => Hydrogen selenide. Hydrogen selenide + 3 NADP+ + 3 H2O <=> Selenite + 3 NADPH + 5 H+ (R03596, EC 1.8.1.9). Catalysed by thioredoxin reductase (NADPH): Psta_1253, Psta_3153.
  Methylselenic acid => Methaneselenol. 2 NADPH + 2 H+ + Methylselenic acid <=> 2 NADP+ + 2 H2O + Methaneselenol (R09372, EC 1.8.1.9). Catalysed by thioredoxin reductase (NADPH): Psta_1253, Psta_3153.

Compounds on the reference map, across all species:
Protein; L-Alanine; Hydrogen selenide; Dimethyl selenide; Selenophosphoric acid; L-Selenomethionine; Selenomethionyl-tRNA(Met); Selenite; Adenylyl selenate; L-Selenocysteine; Se-Methyl-L-selenocysteine; Se-Methylselenomethionine; gamma-Glutamyl-Se-methylselenocysteine; Selenate; Selenohomocysteine; L-Selenocystathionine; Methaneselenol; L-Seryl-tRNA(Sec); L-Selenocysteinyl-tRNA(Sec); O-Phosphoseryl-tRNA(Sec); Selenodiglutathione; Glutathioselenol; Trimethylselenonium; 1-Methylseleno-N-acetyl-D-galactosamine; Methylselenic acid; Methylselenopyruvate; Methylselenocysteine Se-oxide

This pathway is Selenocompound metabolism - Pirellula staleyi.
KEGG pathway psl00450
Class: Metabolism > Metabolism of other amino acids
